Organism: Oryza brachyantha
Source: MapMan bin assignment (PLAZA 5.0)

Beta-ring (3):
- OB03G11930
- OB04G29560
- OB10G23850

Beta-ring (1):
OB02G44100

Epsilon-ring (1):
- LOC102700091 (carotene epsilon-monooxygenase, chloroplastic)

Subgroup 4 (1):
OB02G14770

MapMan bin: Secondary metabolism > terpenoids > carotenoid biosynthesis > xanthophylls > carotenoid hydroxylase activities
Identifier: 9.1.6.2.1
Parent bin: Secondary metabolism > terpenoids > carotenoid biosynthesis > xanthophylls
Child terms with annotated genes: Secondary metabolism > terpenoids > carotenoid biosynthesis > xanthophylls > carotenoid hydroxylase activities > carotenoid beta-ring hydroxylase (BCH) (3); Secondary metabolism > terpenoids > carotenoid biosynthesis > xanthophylls > carotenoid hydroxylase activities > carotenoid beta-ring hydroxylase (LUT5) (1); Secondary metabolism > terpenoids > carotenoid biosynthesis > xanthophylls > carotenoid hydroxylase activities > carotenoid epsilon-ring hydroxylase (LUT1) (1); Secondary metabolism > terpenoids > carotenoid biosynthesis > xanthophylls > carotenoid hydroxylase activities > carotenoid hydroxylase (1)
